A KEGG organism pathway
Organism: Pseudoblastomonas flavescens (Prokaryotes > Bacteria > Alphaproteobacteria > Pseudoblastomonas)
The steps and any description are KEGG's general ones. This genome's genes are matched to them by orthology.

Reaction sequence 1
(1) D-Fructose 6-phosphate <=> D-Mannose 6-phosphate. D-Mannose 6-phosphate <=> D-Fructose 6-phosphate (R00772, EC 5.3.1.8). Catalysed by mannose-6-phosphate isomerase: QQW98_06955; mannose-1-phosphate guanylyltransferase / mannose-6-phosphate isomerase: QQW98_06950.
(2) D-Mannose 6-phosphate <=> D-Mannose 1-phosphate (R01818, EC 5.4.2.8). Catalysed by phosphomannomutase: QQW98_04490.
(3) D-Mannose 1-phosphate => GDP-mannose. GTP + D-Mannose 1-phosphate <=> Diphosphate + GDP-mannose (R00885, EC 2.7.7.13). Catalysed by mannose-1-phosphate guanylyltransferase / mannose-6-phosphate isomerase: QQW98_06950.

Reaction sequence 2
(1) GDP-mannose => GDP-4-dehydro-6-deoxy-D-mannose. GDP-mannose <=> GDP-4-dehydro-6-deoxy-D-mannose + H2O (R00888, EC 4.2.1.47). Catalysed by GDPmannose 4,6-dehydratase: gmd (QQW98_00950).
(2) GDP-4-dehydro-6-deoxy-D-mannose => GDP-L-fucose. GDP-L-fucose + NADP+ <=> GDP-4-dehydro-6-deoxy-D-mannose + NADPH + H+ (R05692, EC 1.1.1.271). Catalysed by GDP-L-fucose synthase: QQW98_00975.

Further reactions
- D-Fructose 1,6-bisphosphate => D-Fructose 6-phosphate. D-Fructose 1,6-bisphosphate + H2O <=> D-Fructose 6-phosphate + Orthophosphate (R00762, EC 3.1.3.11). Catalysed by fructose-1,6-bisphosphatase II / sedoheptulose-1,7-bisphosphatase: glpX (QQW98_04440).
- D-Fructose 1,6-bisphosphate <=> D-Glyceraldehyde 3-phosphate. D-Fructose 1,6-bisphosphate <=> Glycerone phosphate + D-Glyceraldehyde 3-phosphate (R01068, EC 4.1.2.13). Catalysed by fructose-bisphosphate aldolase, class I: QQW98_12520.
- D-Glyceraldehyde 3-phosphate <=> Glycerone phosphate (R01015, EC 5.3.1.1). Catalysed by triosephosphate isomerase (TIM): tpiA (QQW98_11130).
- D-Fructose 1-phosphate <=> Glycerone phosphate + D-Glyceraldehyde (R02568, EC 4.1.2.13). Catalysed by fructose-bisphosphate aldolase, class I: QQW98_12520.
- D-Mannose => D-Mannose 6-phosphate. Protein N(pi)-phospho-L-histidine + D-Mannose <=> Protein histidine + D-Mannose 6-phosphate (R02630, EC 2.7.1.191). Catalysed by mannose PTS system EIIA component: QQW98_01070.
- D-Allose 6-phosphate <=> D-Allulose 6-phosphate (R09030, EC 5.3.1.6). Catalysed by ribose 5-phosphate isomerase B: QQW98_12125.

This pathway is Fructose and mannose metabolism - Pseudoblastomonas flavescens.
KEGG pathway aflv00051
Class: Metabolism > Carbohydrate metabolism

Modules complete in this genome
- GDP-L-Fuc biosynthesis, GDP-Man => GDP-L-Fuc (M01016)
- GDP-Man biosynthesis, Fru-6P => GDP-Man (M01000)
